A KEGG organism pathway
Organism: Corynebacterium imitans (Prokaryotes > Bacteria > Actinomycetota > Corynebacterium)
Genes are placed on KEGG's reference pathway by orthology. The organism may not use every step.
Only part of this genome's gene assignments is listed here.

Reactions
* UDP-glucose => UDP-glucuronate. UDP-glucose + H2O + 2 NAD+ <=> UDP-glucuronate + 2 NADH + 2 H+ (R00286, EC 1.1.1.22). Catalysed by UDPglucose 6-dehydrogenase: CIMIT_10815.
* Ascorbate => L-Ascorbate 6-phosphate. Protein N(pi)-phospho-L-histidine + Ascorbate <=> Protein histidine + L-Ascorbate 6-phosphate (R07671, EC 2.7.1.194). Catalysed by ascorbate PTS system EIIA or EIIAB component: CIMIT_07160; ascorbate PTS system EIIC component: CIMIT_07165.

This pathway is Ascorbate and aldarate metabolism - Corynebacterium imitans.
KEGG pathway cii00053
Class: Metabolism > Carbohydrate metabolism
